One subsystem of AGORA2 Abiotrophia defectiva ATCC 49176, a genome-scale metabolic model of Abiotrophia defectiva ATCC 49176, version 2.01: 41 reactions and 18 genes.

1. CDP-glycerol polyglycerophosphate glycerophosphotransferase
   N-Acetyl-beta-D-mannosaminyl-1,4-N-acetyl-D- glucosaminyldiphosphoundecaprenol + 45 CDPglycerol <-> 45 CMP + 45 proton + Prenol-45n teichoic acid  (cytosol)

2. D-alanine-polyphosphoribitol ligase
   45 D-alanine + 45 ATP + Prenol-45n teichoic acid -> 45 AMP + 45 Water + 45 Diphosphate + Prenol-45n teichoic acid-alanine substituted  (cytosol)

3. Teichoic acid D-alanine substituted export
   Peptidoglycan polymer (n-1 subunits) + Prenol-45n teichoic acid-alanine substituted <-> glycerol teichoic acid (n=45), linked, D-ala substituted + Undecaprenyl phosphate  (cytosol)
   Genes: unknown gene and 592010.4.peg.46

4. UDP-N-acetylglucosamine:undecaprenylphosphate N-acetylglucosamine -1-phosphate transferase, EC 2.7.8.33
   UDP-N-acetyl-alpha-D-glucosamine(2-) + Undecaprenyl phosphate -> UMP + Undecaprenyl diphospho N-acetyl-glucosamine  (cytosol)

5. Minor teichoic acid synthesis (n=30)
   Water + 30 UDP-N-acetyl-D-galactosamine(2-) + 30 UDPglucose <-> minor teichoic acid (acetylgalactosamine glucose phosphate, n=30) + 30 UDP + 30 UMP  (cytosol)

6. phospho-N-acetylmuramoyl-pentapeptide-transferase (gamma-glutamate), EC 2.7.8.13
   UDP-N-acetylmuramoyl-L-alanyl-gamma-D-glutamyl-L-lysyl-D-alanyl-D-alanine + Undecaprenyl phosphate -> Undecaprenyl-diphospho-N-acetylmuramoyl-L-alanyl-gamma-D-glutamyl-L-lysyl-D-alanyl-D-alanine + UMP  (cytosol)
   Genes: 592010.4.peg.2696

7. UDP-N-acetylglucosamine-N-acetylmuramyl-(pentapeptide)pyrophosphoryl-undecaprenol N-acetylglucosamine transferase, EC 2.4.1.227
   Undecaprenyl-diphospho-N-acetylmuramoyl-L-alanyl-gamma-D-glutamyl-L-lysyl-D-alanyl-D-alanine + UDP-N-acetyl-alpha-D-glucosamine(2-) -> proton + Undecaprenyl-diphospho-N-acetylmuramoyl-(N-acetylglucosamine)-L-alanyl-gamma-D-glutamyl-L-lysyl-D-alanyl-D-alanine + UDP  (cytosol)
   Genes: 592010.4.peg.456

8. phospho-N-acetylmuramoyl-pentapeptide-transferase (meso-2,6-diaminopimelate), EC 2.7.8.13
   Undecaprenyl phosphate + UDP-N-acetylmuramoyl-L-alanyl-D-glutamyl-meso-2,6-diaminopimeloyl-D-alanyl-D-alanine -> Undecaprenyl-diphospho-N-acetylmuramoyl-L-alanyl-D-glutamyl-meso-2,6-diaminopimeloyl-D-alanyl-D-alanine + UMP  (cytosol)
   Genes: 592010.4.peg.2696

9. UDP-N-acetylglucosamine-N-acetylmuramyl-(pentapeptide)pyrophosphoryl-undecaprenol N-acetylglucosamine transferase, EC 2.4.1.227
   UDP-N-acetyl-alpha-D-glucosamine(2-) + Undecaprenyl-diphospho-N-acetylmuramoyl-L-alanyl-D-glutamyl-meso-2,6-diaminopimeloyl-D-alanyl-D-alanine -> proton + Undecaprenyl-diphospho-N-acetylmuramoyl-(N-acetylglucosamine)-L-ala-D-glu-meso-2,6-diaminopimeloyl-D-ala-D-ala + UDP  (cytosol)
   Genes: 592010.4.peg.456

10. Peptidoglycan subunit synthesis
   Peptidoglycan polymer (n-1 subunits) + proton + Undecaprenyl-diphospho-N-acetylmuramoyl-(N-acetylglucosamine)-L-ala-D-glu-meso-2,6-diaminopimeloyl-D-ala-D-ala -> Peptidoglycan polymer (n subunits) + Carbon dioxide + Undecaprenyl diphosphate  (cytosol)
   Genes: 592010.4.peg.3036 or 592010.4.peg.1774

11. undecaprenyl-diphosphatase, EC 3.6.1.27
   Water + Undecaprenyl diphosphate -> proton + hydrogenphosphate + Undecaprenyl phosphate  (cytosol)
   Genes: 592010.4.peg.1496

12. Teichoic acid glucose substituted export
   Peptidoglycan polymer (n-1 subunits) + Prenol-45n teichoic acid-glucose substituted <-> glycerol teichoic acid (n=45), linked, glucose substituted + Undecaprenyl phosphate  (cytosol)
   Genes: unknown gene and 592010.4.peg.46

13. Teichoic acid unsubstituted export
   Peptidoglycan polymer (n-1 subunits) + Prenol-45n teichoic acid <-> glycerol teichoic acid (n=45), linked, unsubstituted + Undecaprenyl phosphate  (cytosol)
   Genes: unknown gene and 592010.4.peg.46

14. Polyglycerol-phosphate alpha-glucosyltransferase
   Prenol-45n teichoic acid + 45 UDPglucose <-> 45 proton + Prenol-45n teichoic acid-glucose substituted + 45 UDP  (cytosol)

15. glucosamine-1-phosphate N-acetyltransferase, EC 2.3.1.157
   Acetyl-CoA + D-Glucosamine 1-phosphate -> N-Acetyl-D-glucosamine 1-phosphate + Coenzyme A + proton  (cytosol)
   Genes: 592010.4.1719_4_5.peg

16. Hexadecanoyl(palmitoyl)-glycerol-3-phosphate O-acyltransferase
   Glycerol 3-phosphate + fa6coa,Iso-C16:0 CoA Isohexadecanoyl-CoA <-> 1-hexadecanoyl-sn-glycerol 3-phosphate + Coenzyme A  (cytosol)
   Genes: 592010.4.peg.166 and 592010.4.peg.363

17. isoheptadecanoyl-UDP-glucosyltransferase (monoglucosyl)
   1,2-Diisoheptadecanoyl-sn-glycerol + UDPglucose <-> proton + Monoglucosyl-1,2 diisoheptadecanoylglycerol + UDP  (cytosol)

18. isoheptadecanoyl-UDP-glucosyltransferase (diglucosyl)
   Monoglucosyl-1,2 diisoheptadecanoylglycerol + UDPglucose <-> Diglucosyl-1,2 diisoheptadecanoylglycerol + proton + UDP  (cytosol)

19. isoheptadecanoyl-lipoteichoic acid synthesis (n=24), linked, unsubstituted, EC 2.7.8.12
   24 CDPglycerol + Diglucosyl-1,2 diisoheptadecanoylglycerol <-> 24 CMP + 24 proton + Isoheptadecanoyllipoteichoic acid (n=24), linked, unsubstituted  (cytosol)

20. Isoheptadecanoyl-lipoteichoic acid synthesis n=24 linked glucose substituted
   Isoheptadecanoyllipoteichoic acid (n=24), linked, unsubstituted + 24 UDPglucose <-> 24 proton + Isoheptadecanoyllipoteichoic acid (n=24), linked, glucose substituted + 24 UDP  (cytosol)

21. Isoheptadecanoyl-lipoteichoic acid synthesis n=24 unlinked D-alanine substituted
   24 D-alanine + 24 ATP + Isoheptadecanoyllipoteichoic acid (n=24), linked, unsubstituted -> 24 AMP + 24 Water + Isoheptadecanoyllipoteichoic acid (n=24), linked, D-alanine substituted + 24 Diphosphate  (cytosol)

22. isoheptadecanoyl-lipoteichoic acid synthesis (n=24), linked, N-acetylglucosamine substituted, EC 2.7.8.-
   Isoheptadecanoyllipoteichoic acid (n=24), linked, unsubstituted + 24 UDP-N-acetyl-alpha-D-glucosamine(2-) <-> 24 proton + Isoheptadecanoyllipoteichoic acid (n=24), linked, N-acetyl-D-glucosamine + 24 UDP  (cytosol)

23. phosphoglucosamine mutase, EC 5.4.2.10
   D-Glucosamine 1-phosphate <-> D-Glucosamine 6-phosphate  (cytosol)
   Genes: 592010.4.8_3.peg

24. Stearoyl-glycerol-3-phosphate O-acyltransferase
   Glycerol 3-phosphate + Stearoyl-CoA (n-C18:0CoA) -> 1-octadecanoyl-sn-glycerol 3-phosphate + Coenzyme A  (cytosol)
   Genes: 592010.4.peg.166 and 592010.4.peg.363

25. Stearoyl-UDP-glucosyltransferase monoglucosyl
   1,2-Diacyl-sn-glycerol (dioctadecanoyl, n-C18:0) + UDPglucose -> proton + Monoglucosyl-1,2 distearoylglycerol + UDP  (cytosol)

26. Stearoyl-UDP-glucosyltransferase diglucosyl
   Monoglucosyl-1,2 distearoylglycerol + UDPglucose -> Diglucosyl-1,2 distearoylglycerol + proton + UDP  (cytosol)

27. stearoyl-lipoteichoic acid synthesis (n=24), linked, unsubstituted, EC 2.7.8.12
   24 CDPglycerol + Diglucosyl-1,2 distearoylglycerol <-> 24 CMP + 24 proton + Stearoyllipoteichoic acid (n=24), linked, unsubstituted  (cytosol)

28. Stearoyl-lipoteichoic acsd synthesis n=24 linked glucose substituted
   Stearoyllipoteichoic acid (n=24), linked, unsubstituted + 24 UDPglucose <-> 24 proton + Stearoyllipoteichoic acid (n=24), linked, glucose substituted + 24 UDP  (cytosol)

29. Stearoyl-lipoteichoic acid synthesis n=24 unlinked D-alanine substituted
   24 D-alanine + 24 ATP + Stearoyllipoteichoic acid (n=24), linked, unsubstituted -> 24 AMP + 24 Water + 24 Diphosphate + Stearoyllipoteichoic acid (n=24), linked, D-alanine substituted  (cytosol)

30. stearoyl-lipoteichoic acid synthesis (n=24), linked, N-acetylglucosamine substituted, EC 2.7.8.-
   Stearoyllipoteichoic acid (n=24), linked, unsubstituted + 24 UDP-N-acetyl-alpha-D-glucosamine(2-) <-> 24 proton + Stearoyllipoteichoic acid (n=24), linked, N-acetyl-D-glucosamine + 24 UDP  (cytosol)

31. Tetradecanoyl-CoA(myristoyl)-glycerol-3-phosphate O-acyltransferase
   Glycerol 3-phosphate + Tetradecanoyl-CoA (n-C14:0CoA) <-> 1-tetradecanoyl-sn-glycerol 3-phosphate + Coenzyme A  (cytosol)
   Genes: 592010.4.peg.166 and 592010.4.peg.363

32. DTDP-4-Dehydrorhamnose 3, 5-Epimerase, EC 5.1.3.13
   dTDP-4-dehydro-6-deoxy-alpha-D-glucose(2-) -> dTDP-4-dehydro-6-deoxy-L-mannose(2-)  (cytosol)
   Genes: 592010.4.peg.779

33. anteisoheptadecanoyl-lipoteichoic acid synthesis (n=24), linked, unsubstituted, EC 2.7.8.12
   24 CDPglycerol + Diglucosyl-1,2 dianteisoheptadecanoylglycerol <-> Anteisoheptadecanoyllipoteichoic acid (n=24), linked, unsubstituted + 24 CMP + 24 proton  (cytosol)

34. Anteisoheptadecanoyl-lipoteichoic acid synthesis n=24 linked glucose substituted
   Anteisoheptadecanoyllipoteichoic acid (n=24), linked, unsubstituted + 24 UDPglucose <-> Anteisoheptadecanoyllipoteichoic acid (n=24), linked, glucose substituted + 24 proton + 24 UDP  (cytosol)

35. Anteisoheptadecanoyl-lipoteichoic acid synthesis n=24 unlinked D-alanine substituted
   Anteisoheptadecanoyllipoteichoic acid (n=24), linked, unsubstituted + 24 D-alanine + 24 ATP -> Anteisoheptadecanoyllipoteichoic acid (n=24), linked, D-alanine substituted + 24 AMP + 24 Water + 24 Diphosphate  (cytosol)

36. anteisoheptadecanoyl-lipoteichoic acid synthesis (n=24), linked, N-acetylglucosamine substituted, EC 2.7.8.-
   Anteisoheptadecanoyllipoteichoic acid (n=24), linked, unsubstituted + 24 UDP-N-acetyl-alpha-D-glucosamine(2-) <-> Anteisoheptadecanoyllipoteichoic acid (n=24), linked, N-acetyl-D-glucosamine + 24 proton + 24 UDP  (cytosol)

37. UDP-N-acetylenolpyruvoylglucosamine reductase, EC 1.1.1.158
   proton + Nicotinamide adenine dinucleotide phosphate - reduced + UDP-N-acetyl-3-O-(1-carboxyvinyl)-D-glucosamine -> Nicotinamide adenine dinucleotide phosphate + UDP-N-acetylmuramate  (cytosol)
   Genes: 592010.4.peg.1340

38. UDP-N-acetylmuramoyl-L-alanine synthetase, EC 6.3.2.8
   L-alanine + ATP + UDP-N-acetylmuramate -> ADP + proton + hydrogenphosphate + UDP-N-acetylmuramoyl-L-alanine  (cytosol)
   Genes: 592010.4.peg.1268

39. UDP-N-acetylmuramoyl-L-alanyl-D-glutamate synthetase, EC 6.3.2.9
   ATP + D-Glutamate + UDP-N-acetylmuramoyl-L-alanine -> ADP + proton + hydrogenphosphate + UDP-N-acetylmuramoyl-L-alanyl-D-glutamate  (cytosol)
   Genes: 592010.4.peg.2906

40. UDP-N-acetylmuramoyl-L-alanyl-D-glutamyl-meso-2,6-diaminopimelate synthetase, EC 6.3.2.13
   meso-2,6-Diaminoheptanedioate + ATP + UDP-N-acetylmuramoyl-L-alanyl-D-glutamate -> ADP + proton + hydrogenphosphate + UDP-N-acetylmuramoyl-L-alanyl-D-gamma-glutamyl-meso-2,6-diaminopimelate  (cytosol)
   Genes: 592010.4.peg.2639

41. UDP-N-acetylmuramoyl-L-alanyl-D-glutamyl-meso-2,6-diaminopimeloyl-D-alanyl-D-alanine synthetase, EC 6.3.2.15
   D-Alanyl-D-alanine + ATP + UDP-N-acetylmuramoyl-L-alanyl-D-gamma-glutamyl-meso-2,6-diaminopimelate -> ADP + proton + hydrogenphosphate + UDP-N-acetylmuramoyl-L-alanyl-D-glutamyl-meso-2,6-diaminopimeloyl-D-alanyl-D-alanine  (cytosol)
   Genes: 592010.4.peg.1695 or 592010.4.peg.2165 or 592010.4.peg.2166

Subsystem: Cell wall biosynthesis